Organism: Rattus norvegicus (translated from human by orthology)
Evidence: text mining, prediction, high-throughput screens or automatic expansion of pathway diagrams; not curated as such by hand

Text-mined or predicted regulation:
1. Transcription factors without a cited paper, each regulates transcription of [this gene product]: A0A8I5ZMQ8, E2f4, Egr1, Ets1, Fos, Hnf4a, Prdm14, Tfap2c [PAZAR, DoRothEA confidence D]; Zfp263 [ENCODE-proximal]

Target: Sdhaf1
Identifier: B0K036
Protein name: Succinate dehydrogenase assembly factor 1, mitochondrial